Pantothenate/CoA biosynthesis in Candidatus Profftia tarda

Genome GCF_904848675.1 (Gammaproteobacteria); 3 of 13 orthologous groups present.

- CoaA, Pantothenate kinase (COG1072; EC 2.7.1.33): KTT71_RS00355 (WP_216782514.1, 315 aa)
  (R)-pantothenate + ATP = (R)-4'-phosphopantothenate + ADP + H(+)
- CoaD, Phosphopantetheine adenylyltransferase (COG0669; EC 2.7.7.3): KTT71_RS00625 (WP_216782560.1, 163 aa)
  (R)-4'-phosphopantetheine + ATP + H(+) = 3'-dephospho-CoA + diphosphate
- CoaE, Dephospho-CoA kinase (COG0237; EC 2.7.1.24): KTT71_RS00930 (WP_216782612.1, 209 aa)
  3'-dephospho-CoA + ATP = ADP + CoA + H(+)
Not found in this genome: PanB (COG0413), PanE (COG1893), PanD (COG0853), GadA (COG0076), PanC (COG0414), aPPS (COG1701), PanK (COG5146), PoK (COG1829), CoaBC (COG0452), CAB4 (COG1019)
